RNA polymerase - Martelella mediterranea
KEGG pathway mmed03020
Organism: Martelella mediterranea (Prokaryotes > Bacteria > Alphaproteobacteria > Martelella)
Genes are placed on KEGG's reference pathway by orthology. The organism may not use every step.
Class: Genetic Information Processing > Transcription

## Genes
  rpoB (Mame_03993): DNA-directed RNA polymerase subunit beta [K03043; EC 2.7.7.6]
  rpoC (Mame_03992): DNA-directed RNA polymerase subunit beta' [K03046; EC 2.7.7.6]
  rpoA (Mame_03956): DNA-directed RNA polymerase subunit alpha [K03040; EC 2.7.7.6]
  rpoZ (Mame_03077): DNA-directed RNA polymerase subunit omega [K03060; EC 2.7.7.6]
